NAD/NADH phosphorylation and dephosphorylation

Organism: Prunus avium
Source: SweetcherryCyc enzyme list, placed on PMN pathways by enzyme name (computationally predicted pathway/genome database)

Identifier: PWY-5083
Pathway class: NAD Metabolism
Linked pathways: NAD+ -> NAD de novo biosynthesis I (from aspartate)
Evidence in the reference record: computational

Summary (from the reference record of this pathway):
General Background The pyridine nucleotides coenzymes NAD and NADP are omnipresent in all living organisms and are involved in a vast amount of reactions with an enormous variety of corresponding enzymes (>17% of all classified enzymes). The majority of these enzymes exhibit absolute stereospecificity, and use the coenzymes as acceptors for a hydride ion (H-) or an equivalent thereof originating from the reaction substrate. In most cases there is a specific interaction between the enzyme and the coenzyme, causing a change in the coenzyme stereochemistry. Based on this fact the pyridine nucleotide coenzymes are sometimes referred to as "cosubstrates" [PMID 3157549]. The dynamics and regulative aspects of both phosphorylation and desphosphorylation of NAD and NADH are not well understood. Whereas the importance of e.g. NAD(H) and NADP(H) is obvious through their close involvement in energy metabolism and reductive biosynthesis, their interconversion and the role of some of the participating enzymes requires further research. About This Pathway NAD kinases are found in all organisms indicating a crucial role for this enzyme. The enzymes have been discussed in the context of maintaining a physiological balance of reactive oxygen species (ROS) generated in mitochondria [PMID 15247403], where significant changes in the NADP+/NAD+ ratio arte observed upon oxidative stress [PMID 11337409]. On the other side a novel NADH kinase has been identified in Arabidopsis which is not associated with mitochondria and related metabolic processes. This NADH kinase has been discussed in connection with an increased metabolic flexibility of nicotinamide metabolism by uncoupling NADP+ synthesis from the redox status of the corresponding pool. However, further research is required to precisely describe its physiological role in the cell [PMID 15347288]. The interconversion of NAD+ to NAD(H) can be performed by two enzymes that are included in this pathway, the NAD(P) transhydrogenase (E.C. 1.6.1.1) where another pyridine nucleotide redox carrier is the acceptor of the hydride ion [PMID 10548498], and the NADH-ubiquinone oxidoreductase (E.C. 1.6.5.3), (also referred to as complex I), which couples oxidation of NAD(H) to the reduction of ubiquinone (and vice versa) [PMID 12837548]. The hydrolysis of NADP and NADPH in plants is carried out by corresponding phosphatases in dependence on the plant developmental stages and metabolic requirements. The NADP phosphatase activity correlates with the dormancy state of Avena sativa caryopses being involved in the maintenance of steady ratios of NADP and NADPH during seed imbibition, in spite of likewise increased NAD kinase activities [PMID 10944152]. While all of the processes and reactions mentioned so far are universal, the last two enzymes in this pathway have been described only in certain eukaryotic organisms. NADH kinase has been described only in green plants and several yeast species [PMID 15347288, 642063, 642066], and NADPH phosphatase was described only in Zea mays [PMID 16658848].

Reactions in order:
1. NAD+ + NADPH <=> NADH + NADP+ (EC 1.6.1.2, 1.6.1.1, 1.6.1.3; PYRNUTRANSHYDROGEN-RXN)
   no enzyme is linked to this step in the database
   follows step 3
2. NAD+ + ATP => H+ + NADP+ + ADP (EC 2.7.1, 2.7.1.23; NAD-KIN-RXN)
   enzyme: NAD kinase, encoded by PAV_SC0000195.1_G030.1.MK, PAV_SC0000352.1_G090.1.MK, PAV_SC0000376.1_G710.1.MK
   follows step 3
3. NADP+ + H2O => NAD+ + phosphate (EC 3.1.3.108; RXN-5822; location: periplasm (sensu Gram-negative Bacteria), cytosol)
   no enzyme is linked to this step in the database
   follows step 1
4. 4 H+ [out] + NAD+ [in] + a ubiquinol <=> 5 H+ [in] + NADH [in] + a ubiquinone (EC 7.1.1.2; NADH-DEHYDROG-A-RXN; location: inner membrane (sensu Gram-negative Bacteria))
   enzyme: NADH:ubiquinone oxidoreductase (H+-transporting), encoded by PAV_SC0000636.1_G120.1.MK, PAV_SC0006916.1_G020.1.MK, PAV_SC0000740.1_G310.1.MK, PAV_SC0000793.1_G040.1.MK, PAV_SC0000793.1_G050.1.MK, PAV_SC0000793.1_G100.1.MK, PAV_SC0000091.1_G470.1.MK, PAV_SC0000093.1_G480.1.MK, PAV_SC0000832.1_G430.1.BR, PAV_SC0009913.1_G010.1.BR, PAV_SC0000099.1_G540.1.MK, PAV_SC0000893.1_G1160.1.MK, PAV_SC0001003.1_G250.1.MK, PAV_SC0001109.1_G060.1.MK, PAV_SC0000142.1_G100.1.MK, PAV_SC0001218.1_G160.1.MK, PAV_SC0001248.1_G220.1.MK, PAV_SC0001405.1_G1700.1.MK, PAV_SC0001608.1_G010.1.MK, PAV_SC0000260.1_G610.1.MK, PAV_SC0001801.1_G690.1.MK, PAV_SC0000351.1_G230.1.MK, PAV_SC0001877.1_G560.1.MK, PAV_SC0002055.1_G170.1.MK, PAV_SC0002181.1_G080.1.MK, PAV_SC0000383.1_G400.1.MK, PAV_SC0002208.1_G890.1.MK, PAV_SC0002233.1_G270.1.MK, PAV_SC0002271.1_G340.1.MK, PAV_SC0002286.1_G010.1.MK, PAV_SC0002318.1_G540.1.MK, PAV_SC0002445.1_G050.1.MK, PAV_SC0000532.1_G100.1.MK, PAV_SC0000546.1_G530.1.MK, PAV_SC0003326.1_G070.1.MK, PAV_SC0005949.1_G010.1.MK, PAV_SC0004290.1_G080.1.MK
   enzyme: NADH:ubiquinone oxidoreductase, encoded by PAV_SC0000638.1_G600.1.MK, PAV_SC0000663.1_G320.1.MK, PAV_SC0000370.1_G410.1.MK, PAV_SC0002009.1_G370.1.MK, PAV_SC0002360.1_G600.1.MK, PAV_SC0000598.1_G560.1.MK
5. NADH + ATP => H+ + NADPH + ADP (EC 2.7.1, 2.7.1.86; NADH-KINASE-RXN)
   no enzyme is linked to this step in the database
   follows step 6
6. NADPH + H2O => NADH + phosphate (EC 3.1.3; RXN-7703)
   no enzyme is linked to this step in the database
   follows step 4

Genes (46): PAV_SC0000195.1_G030.1.MK, PAV_SC0000352.1_G090.1.MK, PAV_SC0000376.1_G710.1.MK, PAV_SC0000636.1_G120.1.MK, PAV_SC0000638.1_G600.1.MK, PAV_SC0000663.1_G320.1.MK, PAV_SC0006916.1_G020.1.MK, PAV_SC0000740.1_G310.1.MK, PAV_SC0000793.1_G040.1.MK, PAV_SC0000793.1_G050.1.MK, PAV_SC0000793.1_G100.1.MK, PAV_SC0000091.1_G470.1.MK, PAV_SC0000093.1_G480.1.MK, PAV_SC0000832.1_G430.1.BR, PAV_SC0009913.1_G010.1.BR, PAV_SC0000099.1_G540.1.MK, PAV_SC0000893.1_G1160.1.MK, PAV_SC0001003.1_G250.1.MK, PAV_SC0001109.1_G060.1.MK, FRO1, PAV_SC0001218.1_G160.1.MK, PAV_SC0001248.1_G220.1.MK, PAV_SC0001405.1_G1700.1.MK, PAV_SC0001608.1_G010.1.MK, PAV_SC0000260.1_G610.1.MK, PAV_SC0001801.1_G690.1.MK, CI51, PAV_SC0001877.1_G560.1.MK, NDC1, PAV_SC0002009.1_G370.1.MK, EMB1467, PAV_SC0002181.1_G080.1.MK, PAV_SC0000383.1_G400.1.MK, PAV_SC0002208.1_G890.1.MK, PAV_SC0002233.1_G270.1.MK, PAV_SC0002271.1_G340.1.MK, PAV_SC0002286.1_G010.1.MK, PAV_SC0002318.1_G540.1.MK, PAV_SC0002360.1_G600.1.MK, PAV_SC0002445.1_G050.1.MK, PAV_SC0000532.1_G100.1.MK, PAV_SC0000546.1_G530.1.MK, PAV_SC0003326.1_G070.1.MK, NDB3, PAV_SC0005949.1_G010.1.MK, PAV_SC0004290.1_G080.1.MK
